Organism: Glaciimonas soli. Proteins placed by automatic annotation (unreviewed entries).

Sub-pathway: L-kynurenine from L-tryptophan
Step 1 of 2: tryptophan 2,3-dioxygenase (EC 1.13.11.11). Genes: kynA (GEV47_07430, A0A843YT34)
  L-tryptophan + O2 = N-formyl-L-kynurenine [RHEA:24536]

Pathway: L-tryptophan degradation via kynurenine pathway (amino-acid degradation) in Glaciimonas soli.
